Pentose phosphate pathway in Maribellus luteus

Class: Carbohydrate degradation. Proteins placed by automatic annotation (unreviewed entries).

Sub-pathway: D-ribulose 5-phosphate from D-glucose 6-phosphate (oxidative stage)
Step 1 of 3: glucose-6-phosphate dehydrogenase (NADP(+)) (EC 1.1.1.49); glucose-6-phosphate dehydrogenase [NAD(P)(+)] (EC 1.1.1.363). Genes: zwf (D1614_11040, A0A399SXM4)
  D-glucose 6-phosphate + NADP(+) = 6-phospho-D-glucono-1,5-lactone + NADPH + H(+) [RHEA:15841]
Step 2 of 3: 6-phosphogluconolactonase (EC 3.1.1.31). Genes: pgl (D1614_11045, A0A399SZX5)
  6-phospho-D-glucono-1,5-lactone + H2O = 6-phospho-D-gluconate + H(+) [RHEA:12556]
Step 3 of 3: phosphogluconate dehydrogenase (NADP(+)-dependent, decarboxylating) (EC 1.1.1.44). Genes: gnd (D1614_21150, A0A399SR13)
  6-phospho-D-gluconate + NADP(+) = D-ribulose 5-phosphate + CO2 + NADPH [RHEA:10116]
